Organism: Acer truncatum
Source: MapMan bin assignment (PLAZA 5.0)

Genes assigned to this bin (28):
Atru.chr1.4000, Atru.chr11.1417, Atru.chr11.1837, Atru.chr11.1850, Atru.chr11.2388_Atru.chr11.2389, Atru.chr12.2129, Atru.chr12.443, Atru.chr13.126, Atru.chr3.2377, Atru.chr3.2933, Atru.chr3.3752, Atru.chr3.3924, Atru.chr3.3925, Atru.chr4.2779, Atru.chr5.3541, Atru.chr5.82, Atru.chr6.2121, Atru.chr6.2614, Atru.chr7.1005, Atru.chr7.1712, Atru.chr7.1832, Atru.chr7.1944, Atru.chr8.1912, Atru.chr8.1980, Atru.chr8.2524_Atru.chr8.2525,
Atru.chr8.27, Atru.chr9.1150, Atru.chr9.2288

MapMan bin: Protein modification > phosphorylation > TKL protein kinase superfamily > RLCK-VII receptor-like protein kinase families > receptor-like protein kinase (RLCK-VIIa)
Identifier: 18.4.1.37.1
Parent bin: Protein modification > phosphorylation > TKL protein kinase superfamily > RLCK-VII receptor-like protein kinase families
